Glycine cleavage in Undibacterium parvum DSM 23061

Genome GCF_003955735.1 (Betaproteobacteria); 5 of 5 orthologous groups present.

- GcvP1, Glycine cleavage system protein P (pyridoxal-binding), N-terminal domain (COG0403; EC 1.4.4.2): EJN92_RS03335 (WP_126126525.1, 963 aa)
- GcvP2, Glycine cleavage system protein P (pyridoxal-binding), C-terminal domain (COG1003; EC 1.4.4.2): EJN92_RS03335 (WP_126126525.1, 963 aa)
- GcvT, Glycine cleavage system protein T (aminomethyltransferase) (COG0404; EC 2.1.2.10): EJN92_RS03345 (WP_126126527.1, 373 aa)
- GcvH, Glycine cleavage system protein H (lipoate-binding) (COG0509): EJN92_RS03340 (WP_126126526.1, 125 aa)
- Lpd, Dihydrolipoyl dehydrogenase (COG1249; EC 1.8.1.4): EJN92_RS01035 (WP_126126138.1, 600 aa), EJN92_RS01995 (WP_126126296.1, 450 aa), EJN92_RS04625 (WP_126126737.1, 456 aa), EJN92_RS18555 (WP_126129182.1, 475 aa)
